One subsystem of EMBL GEMs Roseovarius pacificus DSM 29589, a genome-scale metabolic model of Roseovarius pacificus DSM 29589: 21 reactions and 22 genes.
The model file names no subsystems; reactions are grouped by the subsystem or pathway that their identifiers have in BiGG, VMH, KEGG or MetaCyc, so a group may be only a fragment of its pathway.

- H2O + (S)-3-Hydroxyisobutyryl-CoA -> CoA + H+ + 3-Hydroxy-2-methylpropanoate in the cytosol. 3-hydroxyisobutyryl-CoA hydrolase (EC 3.1.2.4), no gene assigned.
- NAD+ + 3-Hydroxy-2-methylpropanoate -> H+ + NADH + (S)-Methylmalonate semialdehyde in the cytosol. 3-hydroxyisobutyrate dehydrogenase (EC 1.1.1.35), encoded by WP_073037027.1.
- H+ + 2 Pyruvate -> (S)-2-Acetolactate + CO2 in the cytosol. Acetolactate synthase (EC 2.2.1.6), encoded by WP_073034267.1 or (WP_073031898.1 and WP_073031900.1).
- (R)-2,3-Dihydroxy-3-methylbutanoate + NADP+ <-> (S)-2-Acetolactate + H+ + NADPH in the cytosol. Ketol-acid reductoisomerase (2,3-dihydroxy-3-methylbutanoate) (EC 1.1.1.86), encoded by WP_073032678.1.
- O2 + 2 Isobutyryl-CoA -> 2 H2O + 2 2-Methylprop-2-enoyl-CoA in the cytosol. Acyl CoA dehydrogenase  isobutyryl CoA (EC 1.3.99.2), encoded by WP_073037025.1.
- (R)-2,3-Dihydroxy-3-methylbutanoate -> 3-Methyl-2-oxobutanoate + H2O in the cytosol. Dihydroxy-acid dehydratase (2,3-dihydroxy-3-methylbutanoate) (EC 4.2.1.9), encoded by WP_067267661.1 or WP_073034494.1.
- 3-Methyl-2-oxobutanoate + Acetyl-CoA + H2O -> 3-Carboxy-3-hydroxy-4-methylpentanoate + CoA + H+ in the cytosol. 2-isopropylmalate synthase (EC 2.3.3.13), encoded by WP_073033371.1 or WP_073035250.1.
- 2-Isopropylmaleate + H2O <-> 3-Carboxy-3-hydroxy-4-methylpentanoate in the cytosol. 2-isopropylmalate hydratase (EC 4.2.1.33), encoded by WP_073034960.1 or (WP_073034959.1 and WP_073034960.1).
- H2O + NAD+ + L-Valine <-> 3-Methyl-2-oxobutanoate + H+ + NADH + Ammonium in the cytosol. Valine dehydrogenase (EC 1.4.1.23, 1.4.1.9), encoded by WP_073035683.1.
- 2-Oxoglutarate + L-Valine <-> 3-Methyl-2-oxobutanoate + L-Glutamate in the cytosol. Valine transaminase (EC 2.6.1.6), encoded by WP_073033785.1 or WP_073034963.1 or WP_073035059.1 or WP_073035687.1.
- 2-Oxoglutarate + L-Isoleucine <-> (S)-3-Methyl-2-oxopentanoate + L-Glutamate in the cytosol. Isoleucine transaminase (EC 2.6.1.42), encoded by WP_073033785.1 or WP_073034963.1 or WP_073035687.1.
- 2-Oxoglutarate + L-Leucine <-> 4-Methyl-2-oxopentanoate + L-Glutamate in the cytosol. Leucine transaminase (EC 2.6.1.67), encoded by WP_073035059.1.
- 4-Methyl-2-oxopentanoate + L-Glutamate -> 2-Oxoglutarate + L-Leucine in the cytosol. Leucine transaminase (irreversible) (EC 2.6.1.67), encoded by WP_073033785.1 or WP_073034963.1 or WP_073035687.1 or WP_073036779.1.
- H2O + L-Leucine + NAD+ <-> 4-Methyl-2-oxopentanoate + H+ + NADH + Ammonium in the cytosol. L leucine dehydrogenase (EC 1.4.1.9), encoded by WP_073035683.1.
- 3-Carboxy-2-hydroxy-4-methylpentanoate + NAD+ -> 3-Carboxy-4-methyl-2-oxopentanoate + H+ + NADH in the cytosol. 3-isopropylmalate dehydrogenase (EC 1.1.1.85), encoded by WP_073034956.1.
- 3-Carboxy-4-methyl-2-oxopentanoate + H+ -> 4-Methyl-2-oxopentanoate + CO2 in the cytosol. 2-Oxo-4-methyl-3-carboxypentanoate decarboxylation (EC 1.1.1.85), spontaneous (no gene).
- 3-Carboxy-2-hydroxy-4-methylpentanoate <-> 2-Isopropylmaleate + H2O in the cytosol. 3-isopropylmalate dehydratase (EC 4.2.1.33), encoded by WP_073034960.1 or (WP_073034959.1 and WP_073034960.1).
- L-Threonine -> 2-Oxobutanoate + Ammonium in the cytosol. L-threonine deaminase (EC 4.3.1.19), encoded by WP_073034979.1 or WP_073035056.1 or WP_073037382.1.
- 2-Oxobutanoate + H+ + Pyruvate -> (S)-2-Aceto-2-hydroxybutanoate + CO2 in the cytosol. 2-aceto-2-hydroxybutanoate synthase (EC 2.2.1.6), encoded by WP_073031898.1 and WP_073031900.1.
- (S)-2-Aceto-2-hydroxybutanoate + H+ + NADPH <-> (R)-2,3-Dihydroxy-3-methylpentanoate + NADP+ in the cytosol. Ketol-acid reductoisomerase (2-Acetolactate) (EC 1.1.1.86), encoded by WP_073032678.1.
- (R)-2,3-Dihydroxy-3-methylpentanoate -> (S)-3-Methyl-2-oxopentanoate + H2O in the cytosol. Dihydroxy-acid dehydratase (2,3-dihydroxy-3-methylpentanoate) (EC 4.2.1.9), encoded by WP_067267661.1 or WP_073034494.1.

Genes: WP_073031898.1, WP_073031900.1, WP_073034267.1, WP_073037025.1, WP_067267661.1, WP_073034494.1, WP_073037027.1, WP_073033785.1, WP_073034963.1, WP_073035687.1, WP_073034956.1, WP_073034960.1, WP_073034959.1, WP_073033371.1, WP_073035250.1, WP_073032678.1, WP_073035059.1, WP_073036779.1, WP_073035683.1, WP_073034979.1, WP_073035056.1, WP_073037382.1

Subsystem: Valine, leucine, and isoleucine metabolism